Arginine biosynthesis II (acetyl cycle)

Organism: Lactuca sativa
Source: Plant Reactome R-LSA-1119622; GO: obsolete L-arginine biosynthetic process via ornithine (GO:0042450)

Inferred computationally, by protein orthology, from the curated rice pathway; names of forms and residue numbers follow that pathway's proteins.

Part of: Amino acid biosynthesis

Steps, following the curated links (steps without a link are placed after those that make their inputs):

Step 1. L-Glu converts to NAcGlu
Inputs: L-Glu + Ac-CoA
Outputs: NAcGlu + CoA-SH
Location: plastid stroma
Catalysed by: Homologues of Aminoacid-N-acetyltransferase, L-glutamate N-acetyltransferase activity, acting on acetyl-CoA as donor (EC 2.3.1.1)
Where:
  L-Glu = L-glutamate(1-)
  Ac-CoA = acetyl-CoA(4-)
  NAcGlu = N-acetyl-L-glutamic acid
  CoA-SH = coenzyme A(4-)
  Homologues of Aminoacid-N-acetyltransferase = any of gene-LSAT_2X82660, gene-LSAT_4X161500
Next: step 2

Step 2. Conversion of NAcGlu to N-acetylglutamyl phosphate
Inputs: NAcGlu + ATP
Outputs: N-acetylglutamyl-phosphate + ADP
Location: plastid stroma
Catalysed by: gene-LSAT_5X164581, acetylglutamate kinase activity (EC 2.7.2.8)
Where:
  N-acetylglutamyl-phosphate = N-acetyl-L-gamma-glutamyl phosphate
Next: step 3

Step 3. Conversion of N-acetylglutamyl phosphate to N-acetyl-L-glutamate-5-semialdehyde
Inputs: N-acetylglutamyl-phosphate + NADPH
Outputs: N-acetyl-L-glutamate 5-semialdehyde + NADP+ + Pi
Location: plastid stroma
Catalysed by: gene-LSAT_9X108961, N-acetyl-gamma-glutamyl-phosphate reductase (NADP+) activity (EC 1.2.1.38)
Where:
  N-acetyl-L-glutamate 5-semialdehyde = 2-acetamido-5-oxopentanoic acid
Next: step 4

Step 4. Conversion of L-Glu to N-acetyl-L-ornithine
Inputs: L-Glu + N-acetyl-L-glutamate 5-semialdehyde
Outputs: N-acetyl-L-ornithine + 2OG
Location: plastid stroma
Catalysed by: Homologues of acetylornithine transaminase, aspartate-semialdehyde dehydrogenase (NADP+) activity (EC 1.2.1.11)
Where:
  N-acetyl-L-ornithine = N(2)-acetyl-L-ornithine
  2OG = 2-oxoglutarate(2-)
  Homologues of acetylornithine transaminase = any of gene-LSAT_5X7861, gene-LSAT_5X5481
Next: step 5
Leads on, in another pathway, to: Synthesis of L-Ornithine catalyzed by deacetylase (in Arginine biosynthesis)

Step 5. Synthesis of L-Ornithine catalyzed by acetyltransferase
Inputs: N-acetyl-L-ornithine + L-Glu
Outputs: L-Orn + NAcGlu
Location: plastid stroma
Catalysed by: Homologues of Glutamate-N-acetyltransferase, L-glutamate N-acetyltransferase activity, acting on acetyl-L-ornithine as donor (EC 2.3.1.35)
Where:
  L-Orn = L-ornithinium(1+)
  Homologues of Glutamate-N-acetyltransferase = any of gene-LSAT_7X20760, gene-LSAT_2X110500

Step 6. Conversion of L-citrulline to L-argininosuccinate
Inputs: L-Asp + L-Cit + ATP
Outputs: N-(L-Arginino)succinate + PPi + adenosine 5'-monophosphate
Location: plastid stroma
Catalysed by: gene-LSAT_5X13561, argininosuccinate synthase activity (EC 6.3.4.5)
Where:
  L-Asp = L-aspartate(1-)
  L-Cit = L-citrulline zwitterion
  N-(L-Arginino)succinate = (N(omega)-L-arginino)succinate(1-)

Genes (9): gene-LSAT_2X110500, gene-LSAT_2X82660, gene-LSAT_4X161500, gene-LSAT_5X13561, gene-LSAT_5X164581, gene-LSAT_5X5481, gene-LSAT_5X7861, gene-LSAT_7X20760, gene-LSAT_9X108961